One subsystem of Gut microbiome atlas model msp_0067, a genome-scale metabolic model of Prevotella sp. 109 & CAG:255 (metagenomic species pangenome msp_0067): 12 reactions.
The model file names no subsystems; reactions are grouped by the subsystem or pathway that their identifiers have in BiGG, VMH, KEGG or MetaCyc, so a group may be only a fragment of its pathway.

1. Testosterone:NAD+ oxidoreductase, EC 1.1.1.51, 1.1.1.63, 1.1.1.239
   NADH + H+ + Androstenedione => NAD + Testosterone  (cytosol)

2. Estrone 3-sulfate sulfohydrolase, EC 3.1.6.1
   H2O + Estrone 3-sulfate => Sulfate + H+ + Estrone  (cytosol)

3. Estradiol-17beta:NAD+ 17-oxidoreductase, EC 1.1.1.51, 1.1.1.62
   NADH + H+ + Estrone => NAD + Estradiol  (cytosol)

4. Estradiol-17beta:NADP+ 17-oxidoreductase, EC 1.1.1.51, 1.1.1.62
   NADPH + H+ + Estrone => NADP + Estradiol  (cytosol)

5. Cortolone:NAD+ oxidoreductase, EC 1.1.1.53
   NADH + H+ + Urocortisone => NAD + Cortolone  (cytosol)

6. Cortol:NAD+ oxidoreductase, EC 1.1.1.53
   NADH + H+ + Urocortisol => NAD + Cortol  (cytosol)

7. 3alpha,20alpha,21-Trihydroxy-5beta-pregnane-11-one:NAD+, EC 1.1.1.53
   NADH + H+ + 5beta-Pregnane-3alpha,21-diol-11,20-dione => NAD + 3alpha,20alpha,21-Trihydroxy-5beta-pregnane-11-one  (cytosol)

8. Pregnanediol:NAD+ oxidoreductase, EC 1.1.1.53
   NADH + H+ + 3alpha-Hydroxy-5beta-pregnane-20-one => NAD + Diol  (cytosol)

9. Estriol:NAD+ 17-oxidoreductase, EC 1.1.1.62
   NADH + H+ + 16alpha-Hydroxyestrone => NAD + Estriol  (cytosol)

10. Estriol:NADP+ 17-oxidoreductase, EC 1.1.1.62
   NADP + Estriol <=> NADPH + H+ + 16alpha-Hydroxyestrone  (cytosol)

11. 11beta,17beta-dihydroxy-4-androsten-3-one:NAD+ 17-oxidoreductase, EC 1.1.1.62
   NADH + H+ + 4-Androsten-11beta-ol-3,17-dione => NAD + 11beta-Hydroxytestosterone  (cytosol)

12. 11beta,17beta-dihydroxy-4-androsten-3-one:NADP+ 17-oxidoreductase, EC 1.1.1.62
   NADP + 11beta-Hydroxytestosterone <=> NADPH + H+ + 4-Androsten-11beta-ol-3,17-dione  (cytosol)

Subsystem: Steroid hormone biosynthesis